L-threonine biosynthesis in Gracilibacillus kekensis

Class: Amino-acid biosynthesis. Proteins placed by automatic annotation (unreviewed entries).

Sub-pathway: L-threonine from L-aspartate
Step 1 of 5: aspartate kinase (EC 2.7.2.4). Genes: SAMN05216179_2065 (A0A1M7P7M2), SAMN05216179_2232 (A0A1M7PI66)
  L-aspartate + ATP = 4-phospho-L-aspartate + ADP [RHEA:23776]
Step 2 of 5: aspartate-semialdehyde dehydrogenase (EC 1.2.1.11). Genes: asd (SAMN05216179_2231, A0A1M7PI99)
  L-aspartate 4-semialdehyde + phosphate + NADP(+) = 4-phospho-L-aspartate + NADPH + H(+) [RHEA:24284]
Step 3 of 5: homoserine dehydrogenase (EC 1.1.1.3). Genes: SAMN05216179_1295 (A0A1M7MND2)
  L-homoserine + NADP(+) = L-aspartate 4-semialdehyde + NADPH + H(+) [RHEA:15761]
Step 4 of 5: homoserine kinase (EC 2.7.1.39). Genes: thrB (SAMN05216179_1293, A0A1M7MPK0)
  L-homoserine + ATP = O-phospho-L-homoserine + ADP + H(+) [RHEA:13985]
Step 5 of 5: threonine synthase (EC 4.2.3.1). Genes: SAMN05216179_1294 (A0A1M7MN91)
  O-phospho-L-homoserine + H2O = L-threonine + phosphate [RHEA:10840]
